A KEGG organism pathway
Organism: Amycolatopsis albispora (Prokaryotes > Bacteria > Actinomycetota > Amycolatopsis)
Genes are placed on KEGG's reference pathway by orthology. The organism may not use every step.

[Interactions and regulation (reference wiring, genes placed by orthology)]
  Orthophosphate is linked to the complex of pstB + A4R43_32105 [pstA] + A4R43_32100 [pstC] + A4R43_23555 [pstS]/A4R43_32095 [pstS] (relation type not given).
  Orthophosphoric monoester is linked to the complex of A4R43_03770 [phnC] + A4R43_03775 [phnE] + A4R43_03765 [phnD] (relation type not given).
  Lipopolysaccharide is linked to the complex of A4R43_28075 [wzt] + A4R43_28070 [wzm] (relation type not given).
  Alkanesulfonate is linked to the complex of A4R43_17740 [ssuB]/A4R43_21015 [ssuB] + A4R43_17735 [ssuC]/A4R43_21010 [ssuC] + A4R43_17730 [ssuA]/A4R43_21020 [ssuA] (relation type not given).
  Lipo-oligosaccharide is linked to the complex of A4R43_39230 [nodI] + A4R43_39235 [nodJ]/A4R43_39240 [nodJ] (relation type not given).
  Oleandomycin is linked to the complex of A4R43_26725 [oleC4] + A4R43_26730 [oleC5] (relation type not given).
  Thiamine is linked to the complex of A4R43_23405 [thiQ] + A4R43_23410 [thiP] + A4R43_23415 [thiB] (relation type not given).
  Fe3+ is linked to the complex of A4R43_02050 [afuC] + A4R43_02045 [afuB] + A4R43_02040 [afuA] (relation type not given).
  Molybdate is linked to the complex of A4R43_15460 [modC] + A4R43_15455 [modB] + A4R43_15450 [modA] (relation type not given).
  L-Glutamate is linked to the complex of A4R43_16905 [gluA] + A4R43_16920 [gluD]/A4R43_25995 [gluD]/A4R43_30515 [gluD] + A4R43_16915 [gluC]/A4R43_25990 [gluC]/A4R43_30520 [gluC] + A4R43_04125 [gluB] group (A4R43_04125 [gluB], A4R43_13315 [gluB], A4R43_16910 [gluB], A4R43_21790 [gluB], A4R43_25985 [gluB], A4R43_30525 [gluB], A4R43_39825 [gluB], A4R43_39830 [gluB]) (relation type not given).
  Maltose/Maltodextrin is linked to A4R43_06445 [msmX] group (A4R43_06445 [msmX], A4R43_09105 [msmX], A4R43_11465 [msmX], A4R43_34200 [msmX], A4R43_35725 [msmX]) (relation type not given).
  Betaine/Choline/L-Proline is linked to the complex of A4R43_23080 [opuA]/A4R43_28875 [opuA] + A4R43_23070 [opuBD] group (A4R43_23070 [opuBD], A4R43_23075 [opuBD], A4R43_28870 [opuBD], A4R43_28880 [opuBD]) + A4R43_23065 [opuC]/A4R43_28865 [opuC] (relation type not given).
  Galactose oligosaccharide/Cyclomaltodextrin/Maltodextrin is linked to A4R43_06445 [msmX] group (relation type not given).
  L-Valine/L-Leucine/L-Isoleucine is linked to the complex of livF group (livF, A4R43_11895 [livF], A4R43_13415 [livF], A4R43_14875 [livF]) + A4R43_13410 [livG] group (A4R43_13410 [livG], A4R43_00265 [livG], A4R43_11890 [livG], A4R43_14880 [livG]) + A4R43_00260 [livM]/A4R43_11905 [livM]/A4R43_14885 [livM] + A4R43_00255 [livH] group (A4R43_00255 [livH], A4R43_11900 [livH], A4R43_13405 [livH], A4R43_14890 [livH]) + A4R43_00250 [livK] group (A4R43_00250 [livK], A4R43_11910 [livK], A4R43_13400 [livK], A4R43_14895 [livK]) (relation type not given).
  Melibiose/Raffinose/Isomaltotriose is linked to the complex of A4R43_06445 [msmX] group + A4R43_06405 [msmG]/A4R43_07420 [msmG]/A4R43_09110 [msmG] + A4R43_06400 [msmF]/A4R43_07415 [msmF]/A4R43_09115 [msmF] + A4R43_06395 [msmE]/A4R43_07410 [msmE]/A4R43_09120 [msmE] (relation type not given).
  Mannitol/D-Sorbitol is linked to A4R43_06445 [msmX] group (relation type not given).
  D-Methionine is linked to A4R43_24070 [metN] (relation type not given).
  Urea is linked to A4R43_09965 [urtA] (relation type not given).
  Sucrose/Maltose/alpha,alpha-Trehalose is linked to the complex of A4R43_12070 [aglE] + A4R43_06445 [msmX] group (relation type not given).
  Aldotetraouronic acid is linked to the complex of A4R43_06350 [lplC] + A4R43_06345 [lplB] + A4R43_06355 [lplA] (relation type not given).
  Oligopeptide is linked to the complex of A4R43_23870 [oppF] + A4R43_23875 [oppD] + A4R43_23880 [oppC] + A4R43_23885 [oppB] + A4R43_23890 [oppA]/A4R43_41280 [oppA] (relation type not given).
  alpha,alpha-Trehalose/Maltose is linked to the complex of A4R43_35720 [thuG] + A4R43_35715 [thuF] + A4R43_35710 [thuE] (relation type not given).
  Glutathione is linked to the complex of A4R43_23335 [gsiD] + A4R43_23340 [gsiC] + A4R43_23345 [gsiB]/A4R43_23350 [gsiB] (relation type not given).
  Cellobiose is linked to the complex of A4R43_06445 [msmX] group + A4R43_02525 [cebG]/A4R43_06455 [cebG] + A4R43_02530 [cebF]/A4R43_06460 [cebF] + A4R43_02535 [cebE]/A4R43_06465 [cebE] (relation type not given).
  alpha-1,5-L-Arabinobiose/alpha-1,5-L-Arabinotriose/alpha-1,5-L-Arabinotetraose is linked to A4R43_06445 [msmX] group (relation type not given).
  Chitobiose is linked to the complex of A4R43_14440 [dasC] + A4R43_14435 [dasB] + A4R43_14430 [dasA] + A4R43_06445 [msmX] group (relation type not given).
  Phospholipid is linked to the complex of A4R43_30145 [mlaF]/A4R43_33595 [mlaF] + A4R43_11810 [mlaE] group (A4R43_11810 [mlaE], A4R43_11815 [mlaE], A4R43_16635 [mlaE], A4R43_16640 [mlaE], A4R43_18840 [mlaE], A4R43_18845 [mlaE], A4R43_30150 [mlaE], A4R43_30155 [mlaE], A4R43_33600 [mlaE], A4R43_33605 [mlaE]) + A4R43_11780 [mlaD] group (A4R43_11780 [mlaD], A4R43_11785 [mlaD], A4R43_11790 [mlaD], A4R43_11795 [mlaD], A4R43_11800 [mlaD], A4R43_11805 [mlaD], A4R43_16605 [mlaD], A4R43_16610 [mlaD], A4R43_16615 [mlaD], A4R43_16620 [mlaD], A4R43_16625 [mlaD], A4R43_16630 [mlaD], A4R43_18850 [mlaD], A4R43_18855 [mlaD], A4R43_18860 [mlaD], A4R43_18870 [mlaD], A4R43_18875 [mlaD], A4R43_30115 [mlaD], A4R43_30120 [mlaD], A4R43_30125 [mlaD], A4R43_30130 [mlaD], A4R43_30135 [mlaD], A4R43_30140 [mlaD], A4R43_33610 [mlaD], A4R43_33615 [mlaD], A4R43_33620 [mlaD], A4R43_33625 [mlaD], A4R43_33630 [mlaD], A4R43_33635 [mlaD]) (relation type not given).
  Coelichelin/Fe-enterobactin is linked to the complex of A4R43_33570 [desE] group (A4R43_33570 [desE], A4R43_09905 [fagD], A4R43_12920 [fagD], A4R43_37845 [fagD]) + A4R43_09900 [fepD]/A4R43_12915 [fepD]/A4R43_37860 [fepD] + fecE/A4R43_12905 [fepC]/A4R43_19115 [fepC] + A4R43_09895 [fepG]/A4R43_12910 [fepG]/A4R43_37865 [fepG] (relation type not given).
  Fe(III)hydroxamate is linked to the complex of A4R43_04105 [fhuD] + A4R43_04110 [fhuB] + fecE (relation type not given).
  D-Glucose/D-Mannose is linked to A4R43_06445 [msmX] group (relation type not given).
  Adenosine/Inosine/Uridine is linked to the complex of A4R43_34750 [bmpA]/A4R43_35100 [bmpA] + A4R43_34765 [nupC]/A4R43_35085 [nupC] + A4R43_34755 [nupA]/A4R43_35095 [nupA] + A4R43_34760 [nupB]/A4R43_35090 [nupB] (relation type not given).
  D-Xylose is linked to the complex of A4R43_15765 [xylG] + A4R43_15760 [xylH] + A4R43_15770 [xylF] (relation type not given).
  AI-2/D-Ribose/D-Xylose is linked to the complex of A4R43_14640 [rbsA]/A4R43_33750 [rbsA]/A4R43_39140 [rbsA] + A4R43_14635 [rbsC] group (A4R43_14635 [rbsC], A4R43_20510 [rbsC], A4R43_33755 [rbsC], A4R43_39145 [rbsC], A4R43_39150 [rbsC]) + A4R43_14630 [rbsB] group (A4R43_14630 [rbsB], A4R43_20515 [rbsB], A4R43_33760 [rbsB], A4R43_38165 [rbsB], A4R43_39155 [rbsB]) (relation type not given).
  D-Galactofuranose is linked to the complex of A4R43_10415 [ytfQ]/A4R43_22565 [ytfQ] + A4R43_10410 [ytfR]/A4R43_22560 [ytfR] + A4R43_10400 [ytfT] group (A4R43_10400 [ytfT], A4R43_10405 [ytfT], A4R43_22550 [ytfT], A4R43_22555 [ytfT]) (relation type not given).
  Biotin is linked to A4R43_36290 [bioY] (relation type not given).
  D-Fructose is linked to the complex of A4R43_31500 [frcA] + A4R43_31495 [frcC] + A4R43_31490 [frcB] (relation type not given).
  D-Rhamnose is linked to the complex of A4R43_22600 [rhaT] + A4R43_22590 [rhaQ] + A4R43_22595 [rhaP] + A4R43_22585 [rhaS] (relation type not given).
  Biotin is linked to the complex of A4R43_31990 [ecfT] + A4R43_36290 [bioY] (relation type not given).
  sn-Glycerol 3-phosphate is linked to A4R43_37195 [ugpB] (relation type not given).

[Genes]
  A4R43_17730: hypothetical protein [K15553]
  A4R43_21020: ABC transporter substrate-binding protein [K15553]
  A4R43_17735: ABC transporter permease [K15554]
  A4R43_21010: ABC transporter permease [K15554]
  A4R43_17740: mannosyltransferase [K15555; EC 7.6.2.14]
  A4R43_21015: sulfonate ABC transporter ATP-binding protein [K15555; EC 7.6.2.14]
  A4R43_15450: molybdate-binding protein [K02020]
  A4R43_15455: molybdenum ABC transporter permease [K02018]
  A4R43_15460: ABC transporter ATP-binding protein [K02017; EC 7.3.2.5]
  A4R43_02040: ABC transporter substrate-binding protein [K02012]
  A4R43_02045: hypothetical protein [K02011]
  A4R43_02050: ABC transporter ATP-binding protein [K02010; EC 7.2.2.7]
  A4R43_23415: ABC transporter substrate-binding protein [K02064]
  A4R43_23410: iron ABC transporter permease [K02063]
  A4R43_23405: ABC transporter [K02062; EC 7.6.2.15]
  A4R43_23065: glycine/betaine ABC transporter substrate-binding protein [K05845]
  A4R43_28865: glycine/betaine ABC transporter substrate-binding protein [K05845]
  A4R43_23070: ABC transporter permease [K05846]
  A4R43_23075: ABC transporter permease [K05846]
  A4R43_28870: ABC transporter permease [K05846]
  A4R43_28880: ABC transporter permease [K05846]
  A4R43_23080: proline/glycine betaine ABC transporter ATP-binding protein [K05847; EC 7.6.2.9]
  A4R43_28875: ABC transporter [K05847; EC 7.6.2.9]
  A4R43_06445: sugar ABC transporter ATP-binding protein [K10112; EC 7.5.2.-]
  A4R43_09105: sugar ABC transporter ATP-binding protein [K10112; EC 7.5.2.-]
  A4R43_11465: sugar ABC transporter ATP-binding protein [K10112; EC 7.5.2.-]
  A4R43_34200: sugar ABC transporter ATP-binding protein [K10112; EC 7.5.2.-]
  A4R43_35725: ABC transporter ATP-binding protein [K10112; EC 7.5.2.-]
  A4R43_06395: sugar ABC transporter substrate-binding protein [K10117]
  A4R43_07410: sugar ABC transporter substrate-binding protein [K10117]
  A4R43_09120: sugar ABC transporter substrate-binding protein [K10117]
  A4R43_06400: sugar ABC transporter permease [K10118]
  A4R43_07415: sugar ABC transporter permease [K10118]
  A4R43_09115: ABC transporter permease [K10118]
  A4R43_06405: thiamine ABC transporter ATP-binding protein [K10119]
  A4R43_07420: sugar ABC transporter permease [K10119]
  A4R43_09110: ABC transporter permease [K10119]
  A4R43_12070: ABC transporter substrate-binding protein [K10232]
  A4R43_06355: hypothetical protein [K17318]
  A4R43_06345: polysaccharide ABC transporter ATP-binding protein [K17319]
  A4R43_06350: ABC transporter permease [K17320]
  A4R43_35710: ABC transporter substrate-binding protein [K10236]
  A4R43_35715: ABC transporter permease [K10237]
  A4R43_35720: sugar ABC transporter permease [K10238]
  A4R43_02535: ABC transporter substrate-binding protein [K10240]
  A4R43_06465: sugar ABC transporter substrate-binding protein [K10240]
  A4R43_02530: ABC transporter permease [K10241]
  A4R43_06460: ABC transporter permease [K10241]
  A4R43_02525: sugar ABC transporter permease [K10242]
  A4R43_06455: sugar ABC transporter permease [K10242]
  A4R43_14430: ABC transporter substrate-binding protein [K17329]
  A4R43_14435: sugar transporter [K17330]
  A4R43_14440: sugar ABC transporter permease [K17331]
  A4R43_11780: hypothetical protein [K02067]
  A4R43_11785: hypothetical protein [K02067]
  A4R43_11790: hypothetical protein [K02067]
  A4R43_11795: mammalian cell entry protein [K02067]
  A4R43_11800: hypothetical protein [K02067]
  A4R43_11805: hypothetical protein [K02067]
  A4R43_16605: ABC transporter substrate-binding protein [K02067]
  A4R43_16610: ABC transporter substrate-binding protein [K02067]
  A4R43_16615: ABC transporter substrate-binding protein [K02067]
  A4R43_16620: ABC transporter substrate-binding protein [K02067]
  A4R43_16625: ABC transporter substrate-binding protein [K02067]
  A4R43_16630: ABC transporter substrate-binding protein [K02067]
  A4R43_18850: ABC transporter substrate-binding protein [K02067]
  A4R43_18855: ABC transporter substrate-binding protein [K02067]
  A4R43_18860: ABC transporter substrate-binding protein [K02067]
  A4R43_18870: ABC transporter substrate-binding protein [K02067]
  A4R43_18875: ABC transporter substrate-binding protein [K02067]
  A4R43_30115: virulence factor Mce [K02067]
  A4R43_30120: hypothetical protein [K02067]
  A4R43_30125: mammalian cell entry protein [K02067]
  A4R43_30130: organic solvent ABC transporter substrate-binding protein [K02067]
  A4R43_30135: organic solvent ABC transporter substrate-binding protein [K02067]
  A4R43_30140: mammalian cell entry protein [K02067]
  A4R43_33610: ABC transporter substrate-binding protein [K02067]
  A4R43_33615: ABC transporter substrate-binding protein [K02067]
  A4R43_33620: ABC transporter substrate-binding protein [K02067]
  A4R43_33625: ABC transporter substrate-binding protein [K02067]
  A4R43_33630: mammalian cell entry protein [K02067]
  A4R43_33635: ABC transporter substrate-binding protein [K02067]
  A4R43_11810: ABC transporter permease [K02066]
  A4R43_11815: ABC transporter [K02066]
  A4R43_16635: ABC transporter permease [K02066]
  A4R43_16640: ABC transporter permease [K02066]
  A4R43_18840: ABC transporter permease [K02066]
  A4R43_18845: ABC transporter permease [K02066]
  A4R43_30150: ABC transporter permease [K02066]
  A4R43_30155: ABC transporter substrate-binding protein [K02066]
  A4R43_33600: ABC transporter permease [K02066]
  A4R43_33605: ABC transporter permease [K02066]
  A4R43_30145: ABC transporter ATP-binding protein [K02065]
  A4R43_33595: ABC transporter ATP-binding protein [K02065]
  A4R43_34750: BMP family ABC transporter substrate-binding protein [K07335]
  A4R43_35100: BMP family ABC transporter substrate-binding protein [K07335]
  A4R43_34760: sugar ABC transporter permease [K23535]
  A4R43_35090: ABC transporter permease [K23535]
  A4R43_34765: ABC transporter permease [K23536]
  A4R43_35085: sugar ABC transporter permease [K23536]
  A4R43_34755: heme ABC transporter ATP-binding protein [K23537]
  A4R43_35095: heme ABC transporter ATP-binding protein [K23537]
  A4R43_14630: ABC transporter substrate-binding protein [K10439]
  A4R43_20515: sugar ABC transporter substrate-binding protein [K10439]
  A4R43_33760: sugar ABC transporter substrate-binding protein [K10439]
  A4R43_38165: ABC transporter substrate-binding protein [K10439]
  A4R43_39155: ABC transporter substrate-binding protein [K10439]
  A4R43_14635: ABC transporter permease [K10440]
  A4R43_20510: sugar ABC transporter permease [K10440]
  A4R43_33755: ABC transporter [K10440]
  A4R43_39145: ABC transporter permease [K10440]
  A4R43_39150: ABC transporter permease [K10440]
  A4R43_14640: sugar ABC transporter ATP-binding protein [K10441; EC 7.5.2.7]
  A4R43_33750: sugar ABC transporter ATP-binding protein [K10441; EC 7.5.2.7]
  A4R43_39140: sugar ABC transporter ATP-binding protein [K10441; EC 7.5.2.7]
  A4R43_10415: LacI family transcriptional regulator [K23508]
  A4R43_22565: LacI family transcriptional regulator [K23508]
  A4R43_10400: sugar ABC transporter permease YjfF [K23509]
  A4R43_10405: sugar ABC transporter permease [K23509]
  A4R43_22550: ATPase [K23509]
  A4R43_22555: ATPase [K23509]
  A4R43_10410: sugar ABC transporter ATP-binding protein [K10820; EC 7.5.2.9]
  A4R43_22560: sugar ABC transporter ATP-binding protein [K10820; EC 7.5.2.9]
  A4R43_15770: sugar ABC transporter substrate-binding protein [K10543]
  A4R43_15760: ABC transporter permease [K10544]
  A4R43_15765: sugar ABC transporter ATP-binding protein [K10545; EC 7.5.2.10]
  A4R43_31490: sugar ABC transporter [K10552]
  A4R43_31495: ABC transporter permease [K10553]
  A4R43_31500: sugar ABC transporter ATP-binding protein [K10554]
  A4R43_22585: rhamnose ABC transporter substrate-binding protein [K10559]
  A4R43_22595: ATPase [K10560]
  A4R43_22590: ATPase [K10561]
  A4R43_22600: D-xylose ABC transporter ATP-binding protein [K10562; EC 7.5.2.-]
  A4R43_37195: phosphate ABC transporter [K05813]
  A4R43_23555: phosphate-binding protein [K02040]
  A4R43_32095: phosphate ABC transporter substrate-binding protein PstS [K02040]
  A4R43_32100: phosphate ABC transporter permease subunit PstC [K02037]
  A4R43_32105: phosphate ABC transporter, permease protein PstA [K02038]
  pstB (A4R43_32110): phosphate ABC transporter ATP-binding protein [K02036; EC 7.3.2.1]
  A4R43_03765: phosphonate ABC transporter substrate-binding protein [K02044]
  A4R43_03775: phosphonate ABC transporter, permease protein PhnE [K02042]
  A4R43_03770: phosphonate ABC transporter [K02041; EC 7.3.2.2]
  A4R43_04125: ABC transporter substrate-binding protein [K10005]
  A4R43_13315: ABC transporter substrate-binding protein [K10005]
  A4R43_16910: glutamate-binding protein [K10005]
  A4R43_21790: ABC transporter substrate-binding protein [K10005]
  A4R43_25985: ABC transporter substrate-binding protein [K10005]
  A4R43_30525: ABC transporter substrate-binding protein [K10005]
  A4R43_39825: ABC transporter substrate-binding protein [K10005]
  A4R43_39830: ABC transporter substrate-binding protein [K10005]
  A4R43_16915: glutamate ABC transporter permease [K10006]
  A4R43_25990: amino acid ABC transporter permease [K10006]
  A4R43_30520: amino acid ABC transporter permease [K10006]
  A4R43_16920: amino acid ABC transporter permease [K10007]
  A4R43_25995: amino acid ABC transporter permease [K10007]
  A4R43_30515: amino acid ABC transporter permease [K10007]
  A4R43_16905: glutamate ABC transporter ATP-binding protein [K10008; EC 7.4.2.1]
  A4R43_00250: ABC transporter substrate-binding protein [K01999]
  A4R43_11910: ABC transporter substrate-binding protein [K01999]
  A4R43_13400: branched-chain amino acid ABC transporter substrate-binding protein [K01999]
  A4R43_14895: branched chain amino acid ABC transporter substrate-binding protein [K01999]
  A4R43_00255: ABC transporter permease [K01997]
  A4R43_11900: branched-chain amino acid ABC transporter permease [K01997]
  A4R43_13405: inner-membrane translocator [K01997]
  A4R43_14890: branched-chain amino acid ABC transporter permease [K01997]
  A4R43_00260: ABC transporter permease [K01998]
  A4R43_11905: branched-chain amino acid ABC transporter permease [K01998]
  A4R43_13410: branched-chain amino acid ABC transporter permease [K01995]
  A4R43_14885: branched-chain amino acid ABC transporter [K01998]
  A4R43_00265: ABC transporter ATP-binding protein [K01995]
  A4R43_11890: ABC transporter ATP-binding protein [K01995]
  A4R43_14880: ABC transporter ATP-binding protein [K01995]
  livF (A4R43_00270): ABC transporter ATP-binding protein [K01996]
  A4R43_11895: ABC transporter ATP-binding protein [K01996]
  A4R43_13415: ABC transporter ATP-binding protein [K01996]
  A4R43_14875: ABC transporter ATP-binding protein [K01996]
  A4R43_24070: ABC transporter ATP-binding protein [K02071]
  A4R43_09965: hypothetical protein [K11959]
  A4R43_23890: peptide ABC transporter substrate-binding protein [K15580]
  A4R43_41280: hypothetical protein [K15580]
  A4R43_23885: ABC transporter permease [K15581]
  A4R43_23880: peptide ABC transporter permease [K15582]
  A4R43_23875: methionine ABC transporter ATP-binding protein [K15583]
  A4R43_23870: peptide ABC transporter ATP-binding protein [K10823]
  A4R43_23345: peptide ABC transporter substrate-binding protein [K13889]
  A4R43_23350: peptide ABC transporter substrate-binding protein [K13889]
  A4R43_23340: peptide ABC transporter permease [K13890]
  A4R43_23335: ABC transporter permease [K13891]
  A4R43_33570: ferrichrome ABC transporter substrate-binding protein [K25287]
  A4R43_09905: ABC transporter substrate-binding protein [K25286]
  A4R43_12920: iron siderophore-binding protein [K25286]
  A4R43_37845: iron ABC transporter substrate-binding protein [K25286]
  A4R43_09900: ABC transporter permease [K23186]
  A4R43_12915: iron ABC transporter permease [K23186]
  A4R43_37860: ABC transporter permease [K23186]
  A4R43_09895: iron ABC transporter permease [K23187]
  A4R43_12910: iron ABC transporter [K23187]
  A4R43_37865: hypothetical protein [K23187]
  fecE (A4R43_09890): iron-dicitrate transporter ATP-binding subunit [K23188; EC 7.2.2.17, 7.2.2.-]
  A4R43_12905: cobalamin/Fe3+-siderophore ABC transporter ATP-binding protein [K23188; EC 7.2.2.17, 7.2.2.-]
  A4R43_19115: ABC transporter [K23188; EC 7.2.2.17, 7.2.2.-]
  A4R43_04105: ABC transporter substrate-binding protein [K23227]
  A4R43_04110: ABC transporter permease [K23228]
  fecE (A4R43_04100): iron-dicitrate transporter ATP-binding subunit [K10829; EC 7.2.2.16]
  A4R43_36290: biotin biosynthesis protein BioY [K03523]
  A4R43_31990: cobalt ABC transporter permease [K16785]
  A4R43_28070: sugar ABC transporter permease [K09690]
  A4R43_28075: ABC transporter ATP-binding protein [K09691; EC 7.5.2.14]
  A4R43_39235: ABC transporter permease [K09694]
  A4R43_39240: ABC transporter [K09694]
  A4R43_39230: ABC transporter [K09695]
  A4R43_26730: ABC transporter [K18233]
  A4R43_26725: ABC transporter [K18232]
  A4R43_21985: cell division protein FtsX [K09811]
  A4R43_21990: cell division ATP-binding protein FtsE [K09812]
  A4R43_07785: ABC transporter [K14698; EC 7.-.-.-]
  A4R43_00525: ABC transporter [K14699; EC 7.-.-.-]
  A4R43_07780: ABC transporter [K14699; EC 7.-.-.-]
  A4R43_06665: multidrug ABC transporter ATP-binding protein [K18887]
  A4R43_38440: multidrug ABC transporter ATP-binding protein [K18887]
  A4R43_06660: multidrug ABC transporter ATP-binding protein [K18888]
  A4R43_38435: multidrug ABC transporter ATP-binding protein [K18888]
  A4R43_35580: thiol reductant ABC exporter subunit CydD [K16013]
  A4R43_28510: glutathione/cysteine ABC transporter permease/ATP-binding protein [K16014]
  A4R43_10950: antibiotic ABC transporter ATP-binding protein [K18230]
  A4R43_10955: hypothetical protein [K18230]
  A4R43_14100: ABC transporter [K18230]

The pathway described above: ABC transporters - Amycolatopsis albispora
KEGG pathway aab02010
Class: Environmental Information Processing > Membrane transport
